Sesquiterpenoid and triterpenoid biosynthesis - Halotia branconii
KEGG pathway hbq00909
Organism: Halotia branconii (Prokaryotes > Bacteria > Cyanobacteriota > Halotia)
The steps and any description are KEGG's general ones. This genome's genes are matched to them by orthology.
Class: Metabolism > Metabolism of terpenoids and polyketides

Sesquiterpenoids (C15 terpenoids) are a group of terpenoids consisting of three isoprene units. They are derive from farnesyl diphosphate (FPP) and can be cyclized to produce various skeletal structures. Sesquiterpenoid biosynthesis begins with the loss of diphosphate from FPP under the action of sesquiterpene synthesis enzymes, generating an allylic cation that is highly susceptible to intramolecular attacks. Cyclization of the farnesyl cation may take place onto either of the remaining double bonds with the result that 6-, 10-, or 11-membered rings may be formed. Many sesquiterpenoids have been isolated from plants, fungi, marine organisms, and Streptomyces species. This map shows a few examples of acyclic and cyclic sesquiterpenoids.

## Reactions
trans,trans-Farnesyl diphosphate => Presqualene diphosphate. 2 trans,trans-Farnesyl diphosphate <=> Diphosphate + Presqualene diphosphate (R00702, EC 2.5.1.21). Catalysed by farnesyl-diphosphate farnesyltransferase: QI031_14470.
Presqualene diphosphate => Squalene. Presqualene diphosphate + NADPH + H+ <=> Diphosphate + Squalene + NADP+ (R02872, EC 2.5.1.21). Catalysed by farnesyl-diphosphate farnesyltransferase: QI031_14470.
Squalene <=> Diploptene (R07322, EC 5.4.99.17). Catalysed by squalene-hopene/tetraprenyl-beta-curcumene cyclase: shc (QI031_29190).
Squalene => Diplopterol. Squalene + H2O <=> Diplopterol (R07323, EC 4.2.1.129). Catalysed by squalene-hopene/tetraprenyl-beta-curcumene cyclase: shc.
trans,trans-Farnesyl diphosphate => 5-epi-alpha-Selinene. trans,trans-Farnesyl diphosphate <=> 5-epi-alpha-Selinene + Diphosphate (R09890, EC 4.2.3.90). Catalysed by 5-epi-alpha-selinene synthase: QI031_17060.
